# Cysteine and methionine metabolism - Arthrobacter alpinus A3
KEGG pathway arw00270
Organism: Arthrobacter alpinus A3 (Prokaryotes > Bacteria > Actinomycetota > Arthrobacter)
Genes are placed on KEGG's reference pathway by orthology. The organism may not use every step.
Class: Metabolism > Amino acid metabolism

Cysteine and methionine are sulfur-containing amino acids. Cysteine is synthesized from serine through different pathways in different organism groups. In bacteria and plants, cysteine is converted from serine (via acetylserine) by transfer of hydrogen sulfide. In animals, methionine-derived homocysteine is used as sulfur source and its condensation product with serine (cystathionine) is converted to cysteine. Cysteine is metabolized to pyruvate in multiple routes. Methionine is an essential amino acid, which animals cannot synthesize. In bacteria and plants, methionine is synthesized from aspartate. S-Adenosylmethionine (SAM), synthesized from methionine and ATP, is a methyl group donor in many important transfer reactions including DNA methylation for regulation of gene expression. SAM may also be used to regenerate methionine in the methionine salvage pathway.

[Cysteine biosynthesis, serine => cysteine (module M00021, complete in this genome)]
Step 1: L-Serine <=> O-Acetyl-L-serine. L-Serine + Acetyl-CoA <=> O-Acetyl-L-serine + CoA (R00586, EC 2.3.1.30). Catalysed by serine O-acetyltransferase: MB46_09395.
Step 2: O-Acetyl-L-serine + Hydrogen sulfide => L-Cysteine. O-Acetyl-L-serine + Hydrogen sulfide <=> L-Cysteine + Acetate (R00897, EC 2.5.1.47). Catalysed by cysteine synthase: MB46_09390, MB46_11045.

[Methionine biosynthesis, aspartate => homoserine => methionine (module M00017, partly present)]
Step 1: L-Aspartate => 4-Phospho-L-aspartate. ATP + L-Aspartate <=> ADP + 4-Phospho-L-aspartate (R00480, EC 2.7.2.4). Catalysed by aspartate kinase: MB46_14710.
Step 2: 4-Phospho-L-aspartate => L-Aspartate 4-semialdehyde. L-Aspartate 4-semialdehyde + Orthophosphate + NADP+ <=> 4-Phospho-L-aspartate + NADPH + H+ (R02291, EC 1.2.1.11). Catalysed by aspartate-semialdehyde dehydrogenase: MB46_13700.
Step 3: L-Aspartate 4-semialdehyde <=> L-Homoserine. L-Homoserine + NAD+ <=> L-Aspartate 4-semialdehyde + NADH + H+ (R01773, EC 1.1.1.3). Catalysed by homoserine dehydrogenase: MB46_00510, MB46_04105, MB46_10945. Alternatively: L-Homoserine + NADP+ <=> L-Aspartate 4-semialdehyde + NADPH + H+ (R01775, EC 1.1.1.3). Catalysed by homoserine dehydrogenase: MB46_00510, MB46_04105, MB46_10945.
Step 4: L-Homoserine <=> O-Succinyl-L-homoserine. Succinyl-CoA + L-Homoserine <=> CoA + O-Succinyl-L-homoserine (R01777, EC 2.3.1.46). Catalysed by homoserine O-acetyltransferase/O-succinyltransferase: MB46_03200.
Step 5: O-Succinyl-L-homoserine => L-Cystathionine. O-Succinyl-L-homoserine + L-Cysteine <=> L-Cystathionine + Succinate (R03260, EC 2.5.1.48). Catalysed by cystathionine gamma-synthase: MB46_19020, MB46_13880.
Step 6: From the product of step 3: L-Homoserine => O-Phospho-L-homoserine. ATP + L-Homoserine <=> ADP + O-Phospho-L-homoserine (R01771, EC 2.7.1.39). Catalysed by homoserine kinase: MB46_10935.
Step 7: O-Phospho-L-homoserine => L-Cystathionine. Reaction R13363. No gene is listed for this step.
Step 8: L-Cystathionine => L-Homocysteine. Reaction R01286. No gene is listed for this step.
Step 9: L-Homocysteine => L-Methionine. 5-Methyltetrahydropteroyltri-L-glutamate + L-Homocysteine <=> Tetrahydropteroyltri-L-glutamate + L-Methionine (R04405, EC 2.1.1.14). Catalysed by 5-methyltetrahydropteroyltriglutamate--homocysteine methyltransferase: MB46_08845.

[Methionine degradation (module M00035, partly present)]
Step 1: L-Methionine => S-Adenosyl-L-methionine. Orthophosphate + Diphosphate + S-Adenosyl-L-methionine <=> ATP + L-Methionine + H2O (R00177, EC 2.5.1.6). Catalysed by S-adenosylmethionine synthetase: MB46_08445.
Step 2: S-Adenosyl-L-methionine => S-Adenosyl-L-homocysteine. S-Adenosyl-L-methionine + DNA cytosine <=> S-Adenosyl-L-homocysteine + 5-Methylcytosine in DNA (R04858, EC 2.1.1.37). Catalysed by DNA (cytosine-5)-methyltransferase 1: MB46_01465.
Step 3: S-Adenosyl-L-homocysteine => L-Homocysteine. Reaction R00192. No gene is listed for this step.
Step 4: L-Serine + L-Homocysteine => L-Cystathionine. L-Serine + L-Homocysteine <=> L-Cystathionine + H2O (R01290, EC 4.2.1.22). Catalysed by cystathionine beta-synthase: MB46_13885.

[Cysteine biosynthesis, methionine => cysteine (module M00609, partly present)]
Step 1: L-Methionine => S-Adenosyl-L-methionine. Reaction R00177 (MB46_08445), as in step 1 of module M00035.
Step 2: S-Adenosyl-L-methionine => S-Adenosyl-L-homocysteine. Reaction R10404. No gene is listed for this step.
Step 3: S-Adenosyl-L-homocysteine => S-Ribosyl-L-homocysteine. S-Adenosyl-L-homocysteine + H2O <=> S-Ribosyl-L-homocysteine + Adenine (R00194, EC 3.2.2.9). Catalysed by adenosylhomocysteine nucleosidase: MB46_06200.
Step 4: S-Ribosyl-L-homocysteine => L-Homocysteine. S-Ribosyl-L-homocysteine <=> (S)-4,5-Dihydroxypentane-2,3-dione + L-Homocysteine (R01291, EC 4.4.1.21). Catalysed by S-ribosylhomocysteine lyase: MB46_06195.
Step 5: L-Homocysteine => L-Cystathionine. Reaction R10305. No gene is listed for this step.
Step 6: L-Cystathionine <=> L-Cysteine. Reaction R01001. No gene is listed for this step.

[Further reactions]
- 5'-Methylthioadenosine => 5-Methylthio-D-ribose. 5'-Methylthioadenosine + H2O <=> Adenine + 5-Methylthio-D-ribose (R01401, EC 3.2.2.9). Catalysed by adenosylhomocysteine nucleosidase: MB46_06200.
- 5'-Methylthioadenosine => S-Methyl-5-thio-D-ribose 1-phosphate. 5'-Methylthioadenosine + Orthophosphate <=> Adenine + S-Methyl-5-thio-D-ribose 1-phosphate (R01402, EC 2.4.2.28). Catalysed by purine-nucleoside/S-methyl-5'-thioadenosine phosphorylase / adenosine deaminase: MB46_08220.
- Methanethiol => L-Methionine. O-Acetyl-L-homoserine + Methanethiol <=> L-Methionine + Acetate (R00651, EC 2.5.1.49). Catalysed by O-acetylhomoserine (thiol)-lyase: MB46_05950, MB46_03195.
- L-Homocysteine => L-Methionine. S-Methyl-L-methionine + L-Homocysteine <=> 2 L-Methionine (R11063, EC 2.1.1.10). Catalysed by homocysteine S-methyltransferase: MB46_00545.
- L-Homoserine => O-Acetyl-L-homoserine. Acetyl-CoA + L-Homoserine <=> CoA + O-Acetyl-L-homoserine (R01776, EC 2.3.1.31). Catalysed by homoserine O-acetyltransferase/O-succinyltransferase: MB46_03200.
- O-Acetyl-L-homoserine => L-Homocysteine. O-Acetyl-L-homoserine + Hydrogen sulfide <=> L-Homocysteine + Acetate (R01287, EC 2.5.1.49). Catalysed by O-acetylhomoserine (thiol)-lyase: MB46_05950, MB46_03195.
- O-Acetyl-L-homoserine => L-Homocysteine. O-Acetyl-L-homoserine + Thiosulfate + Thioredoxin + H+ <=> L-Homocysteine + Sulfite + Thioredoxin disulfide + Acetate (R02026). Catalysed by cystathionine gamma-synthase: MB46_19020, MB46_13880; O-acetylhomoserine (thiol)-lyase: MB46_05950, MB46_03195.
- O-Acetyl-L-homoserine => L-Cystathionine. O-Acetyl-L-homoserine + L-Cysteine <=> L-Cystathionine + Acetate (R03217, EC 2.5.1.48). Catalysed by cystathionine gamma-synthase: MB46_19020, MB46_13880.
- O-Succinyl-L-homoserine => 2-Oxobutanoate. O-Succinyl-L-homoserine + H2O <=> 2-Oxobutanoate + Succinate + Ammonia (R00999, EC 2.5.1.48). Catalysed by cystathionine gamma-synthase: MB46_19020, MB46_13880.
- 2-Oxobutanoate <=> (S)-2-Aminobutanoate. (S)-2-Aminobutanoate + 2-Oxoglutarate <=> 2-Oxobutanoate + L-Glutamate (R10991, EC 2.6.1.42). Catalysed by branched-chain amino acid aminotransferase: MB46_10040.
- O-Succinyl-L-homoserine => L-Homocysteine. O-Succinyl-L-homoserine + Hydrogen sulfide <=> L-Homocysteine + Succinate (R01288, EC 2.5.1.48, 2.5.1.-). Catalysed by cystathionine gamma-synthase: MB46_19020, MB46_13880; O-succinylhomoserine sulfhydrylase: MB46_17015.
- 3-Sulfino-L-alanine => 3-Sulfinylpyruvate. 3-Sulfino-L-alanine + 2-Oxoglutarate <=> 3-Sulfinylpyruvate + L-Glutamate (R02619, EC 2.6.1.1). Catalysed by aspartate aminotransferase: MB46_13540.
- Mercaptopyruvate => Pyruvate. Mercaptopyruvate + Thioredoxin <=> Hydrogen sulfide + Pyruvate + Thioredoxin disulfide (R03105, EC 2.8.1.2). Catalysed by thiosulfate/3-mercaptopyruvate sulfurtransferase: MB46_07790, MB46_11040.
- L-Cysteine <=> Mercaptopyruvate. L-Cysteine + 2-Oxoglutarate <=> Mercaptopyruvate + Glutamate (R00896, EC 2.6.1.1). Catalysed by aspartate aminotransferase: MB46_13540.
- L-Cysteate <=> 3-Sulfopyruvate. L-Cysteate + 2-Oxoglutarate <=> 3-Sulfopyruvate + L-Glutamate (R02433, EC 2.6.1.1). Catalysed by aspartate aminotransferase: MB46_13540.
- L-Cysteine <=> D-Cysteine (R00903, EC 5.1.1.10). Catalysed by amino-acid racemase: MB46_00520.
- L-Serine => Dehydroalanine. L-Serine <=> Dehydroalanine + H2O (R00590, EC 4.3.1.17). Catalysed by L-serine dehydratase: MB46_12245.
- O-Phospho-L-serine <=> 3-Phosphonooxypyruvate. O-Phospho-L-serine + 2-Oxoglutarate <=> 3-Phosphonooxypyruvate + L-Glutamate (R04173, EC 2.6.1.52). Catalysed by phosphoserine aminotransferase: MB46_00980.
- 3-Phosphonooxypyruvate <=> 3-Phospho-D-glycerate. 3-Phospho-D-glycerate + NAD+ <=> 3-Phosphonooxypyruvate + NADH + H+ (R01513, EC 1.1.1.95). Catalysed by D-3-phosphoglycerate dehydrogenase / 2-oxoglutarate reductase: MB46_10170.
- O-Phospho-L-serine => L-Cysteine. O-Phospho-L-serine + Hydrogen sulfide <=> L-Cysteine + Orthophosphate (R07274, EC 2.5.1.47). Catalysed by cysteine synthase: MB46_09390, MB46_11045.
- 1-Aminocyclopropane-1-carboxylate => 2-Oxobutanoate. 1-Aminocyclopropane-1-carboxylate + H2O <=> 2-Oxobutanoate + Ammonia (R00997, EC 3.5.99.7). Catalysed by 1-aminocyclopropane-1-carboxylate deaminase: MB46_18170.
- (2R)-3-Sulfolactate <=> 3-Sulfopyruvate. (2R)-3-Sulfolactate + NAD+ <=> 3-Sulfopyruvate + NADH + H+ (R07136, EC 1.1.1.37). Catalysed by malate dehydrogenase: MB46_12740.

[Compounds on the reference map, across all species]
S-Adenosyl-L-methionine; S-Adenosyl-L-homocysteine; Pyruvate; L-Alanine; L-Aspartate; Glutathione; Sulfate; L-Serine; L-Methionine; Sulfite; L-Cysteine; 2-Oxobutanoate; L-Homocysteine; 5'-Methylthioadenosine; 3-Phospho-D-glycerate; L-Homoserine; Hydrogen sulfide; Methanethiol; L-Aspartate 4-semialdehyde; L-Cystine; L-Cysteate; 3-Sulfino-L-alanine; D-Cysteine; Mercaptopyruvate; O-Acetyl-L-serine; O-Phospho-L-serine; O-Acetyl-L-homoserine; O-Succinyl-L-homoserine; S-Adenosylmethioninamine; 4-Methylthio-2-oxobutanoic acid; 1-Aminocyclopropane-1-carboxylate; L-Homocystine; Thiocysteine; Dehydroalanine; L-Cystathionine; (S)-2-Aminobutanoate; L-Methionine S-oxide; 4-Phospho-L-aspartate; 5-Methylthio-D-ribose; N-Formylmethionine; 3-Phosphonooxypyruvate; S-Inosyl-L-homocysteine; S-Ribosyl-L-homocysteine; S-Methyl-5-thio-D-ribose 1-phosphate; S-Methyl-5-thio-D-ribulose 1-phosphate; Nicotianamine; Aminoacyl-L-methionine; S-Glutathionyl-L-cysteine; 3-Sulfinylpyruvate; 3-Sulfopyruvate; 3-Mercaptolactate; S-Sulfo-L-cysteine; Ethylene; 3-(Methylthio)propanoate; Sulfur dioxide; 1-Deoxy-D-xylulose 5-phosphate; HSO3-; (S)-3-Sulfolactate; (2R)-3-Sulfolactate; 1,2-Dihydroxy-5-(methylthio)pent-1-en-3-one; 2,3-Diketo-5-methylthiopentyl-1-phosphate; 2-Hydroxy-3-keto-5-methylthiopentenyl-1-phosphate; N-Acyl-L-homoserine lactone; 5'-S-Methyl-5'-thioinosine; gamma-L-Glutamyl-L-2-aminobutyrate; Ophthalmate; S-Methyl-1-thio-D-xylulose 5-phosphate

[Modules complete in this genome]
- Cysteine biosynthesis, serine => cysteine (M00021)

[Related pathways]
- Glycolysis / Gluconeogenesis; Alanine, aspartate and glutamate metabolism; Glycine, serine and threonine metabolism; Valine, leucine and isoleucine biosynthesis; Taurine and hypotaurine metabolism; Glutathione metabolism; Pyruvate metabolism; Propanoate metabolism; Pantothenate and CoA biosynthesis; Terpenoid backbone biosynthesis; Sulfur metabolism
